MapMan bin: Amino acid metabolism > shikimate group amino acid biosynthesis > phenylalanine and tyrosine > arogenate dehydrogenase (ADH)
Species: Chenopodium quinoa
Database: MapMan bin assignment (MapMan store resource 546)
Identifier: 4.5.2.3
Parent bin: Amino acid metabolism > shikimate group amino acid biosynthesis > phenylalanine and tyrosine

Genes assigned to this bin (4):
- aur62011210-ra
- aur62011211-ra
- aur62013276-ra
- aur62013277-ra
